Organism: Aphis glycines. Proteins placed by automatic annotation (unreviewed entries).

Other members. Genes: AGLY_010547 (A0A6G0TES1)

Pathway: menaquinone biosynthesis (quinol/quinone metabolism) in Aphis glycines.
